EMBL GEMs Mycobacterium neoaurum VKM Ac 1815D: genome-scale metabolic model of Mycobacterium neoaurum VKM Ac 1815D
Built automatically with CarveMe from the RefSeq genome (Machado et al. 2018, PMID 30192979).

The model has 1467 reactions, 1045 metabolites and 958 genes. Metabolites by compartment: cytosol 778, extracellular space 135, periplasm 132.
The model file names no subsystems; reactions are grouped by the subsystem or pathway that their identifiers have in BiGG, VMH, KEGG or MetaCyc, so a group may be only a fragment of its pathway.

Subsystems (reactions, genes):
- Exchange and demand reactions: 134, 0
- Cofactor and Prosthetic Group Biosynthesis: 116, 109
- Transport, Inner Membrane: 107, 66
- Glycerophospholipid metabolism: 95, 23
- Transport: 89, 86
- Nucleotide Salvage Pathway: 80, 62
- Cell Envelope Biosynthesis: 78, 48
- Alternate Carbon Metabolism: 72, 81
- Membrane Lipid Metabolism: 38, 34
- Arginine and proline metabolism: 34, 38
- Transport, Outer Membrane Porin: 33, 1
- Inorganic Ion Transport and Metabolism: 31, 17
- Transport, extracellular: 30, 24
- Glycolysis / Gluconeogenesis: 23, 31
- Purine and Pyrimidine Biosynthesis: 22, 25
- Reactions with no subsystem: 21, 18
- Methionine Metabolism: 20, 14
- Tyrosine, Tryptophan, and Phenylalanine Metabolism: 20, 23
- Oxidative Phosphorylation: 18, 31
- Valine, leucine, and isoleucine metabolism: 17, 20
- Histidine metabolism: 15, 12
- Pyruvate metabolism: 14, 22
- Citric Acid Cycle: 14, 20
- Threonine and Lysine Metabolism: 13, 19
- Aromatic Compounds Degradation, Toluene Pathway: 12, 7
- Membrane Metabolism: 12, 2
- Fatty Acid Metabolism: 12, 8
- Folate Metabolism: 12, 13
- Nitrogen metabolism: 10, 13
- Pentose phosphate pathway: 10, 13
- Transport, Outer Membrane: 9, 1
- Cysteine Metabolism: 9, 16
- Redox Metabolism: 9, 12
- Glycine and Serine Metabolism: 9, 12
- Carbohydrates and related molecules: 8, 3
- Phosphate and sulfur: 8, 2
- Anaplerotic Reactions: 8, 7
- Aromatic Compounds Degradation, B Ketoadipate pathway: 7, 8
- Murein Recycling: 7, 11
- Vitamins and Cofactor Biosynthesis: 7, 4
- Alanine and Aspartate Metabolism: 7, 9
- Lysine metabolism: 6, 5
- Fatty acid activation: 6, 8
- Glutamate metabolism: 6, 9
- Lipids: 5, 5
- Sulfur metabolism: 5, 4
- Valine, leucine and isoleucine degradation: 5, 4
- TCA cycle: 4, 4
- Methylglyoxal Metabolism: 4, 7
- Other Amino Acid Metabolism: 4, 7
- 4 hydroxyphenylacetate catabolism: 4, 3
- Polyprenyl Metabolism: 4, 1
- Glyoxylate and dicarboxylate metabolism: 4, 6
- Tyrosine metabolism: 3, 2
- Fatty Acid Degradation: 3, 8
- Propanoate metabolism: 3, 12
- Nucleotide Metabolism: 3, 3
- Amino Acid Metabolism: 3, 5
- Glycerolipid metabolism: 3, 6
- Purine metabolism: 3, 2
- Aromatic Compound degradation: 3, 3
- Membrane bioenergetics: 3, 1
- Glycine, serine, alanine, and threonine metabolism: 3, 3
- Central Metabolism: 3, 4
- Murein Biosynthesis: 3, 4
- Amino acids and related molecules: 3, 2
- Pentose and glucuronate interconversions: 3, 2
- Glycolysis: 2, 2
- PHAs Metabolism: 2, 1
- Purine synthesis: 2, 1
- Glycine, serine and threonine metabolism: 2, 3
- Alternate Carbon and Nitrogen source, Amines and Polyamines Metabolism: 2, 2
- Starch and sucrose metabolism: 2, 2
- Butanoate metabolism: 2, 3
- Secondary transporters: 2, 0
- Riboflavin metabolism: 2, 3
- Wood Ljungadhl Pathway: 2, 3
- Respiratory chain: 2, 2
- Galactose metabolism: 2, 0
- Channel-type facilitator: 2, 5
- Fructose and mannose metabolism: 2, 3
- Sugar Metabolism: 2, 2
- NAD Metabolism: 2, 1
- Biomass and maintenance functions: 2, 3
- Gluconeogenesis: 2, 4
- Respiration: 2, 2
- Cofactor Metabolism: 2, 2
- Benzoate degradation: 1, 2
- Urea cycle and metabolism of amino groups: 1, 1
- Aminosugars metabolism: 1, 1
- Transport of unknown mechanism: 1, 0
- Thiamine metabolism: 1, 1
- IMP Biosynthesis: 1, 3
- Ubiquinone Biosynthesis: 1, 1
- Cellulose Metabolism: 1, 0
- Pyrimidine metabolism: 1, 1
- Folate biosynthesis: 1, 0
- UTP/CTP de novo Synthesis: 1, 1
- Methane metabolism: 1, 2
- Photosynthesis: 1, 0
- One carbon pool by folate: 1, 1
- Putative Transporters: 1, 1
- Glyoxylate Metabolism: 1, 3
- Calvin cycle/Pentose phosphate pathway: 1, 1
- Glutathione metabolism: 1, 1
- Terpenoid backbone biosynthesis: 1, 1
- Laminarine Metabolism: 1, 1
- Inositol phosphate metabolism: 1, 1
- 1 2 Propanediol Catabolism: 1, 1
- Inositol Metabolism: 1, 2
- Nicotinate and nicotinamide metabolism: 1, 1
- Other: 1, 0
- Nitrite metabolism: 1, 1
- Photorespiration/Glyoxylate Degredation: 1, 1
- CoA Biosynthesis: 1, 1
- Vitamin B6 metabolism: 1, 2
- Pyridoxine Metabolism: 1, 1
- Nucleotides: 1, 2
- Oxidoreduction of electron transfer metabolites: 1, 1
- Energy Metabolism: 1, 1
- Lipopolysaccharide biosynthesis: 1, 1
- Cofactor and Prosthetic Group Metabolism: 1, 4
- ATP-driven transport: 1, 5
- Tryptophan metabolism: 1, 3
- UREA CYCLE: 1, 3

Biomass reaction Biomass reaction: 0.000215957 10-Formyltetrahydrofolate + 0.497466 L-Alanine + 0.000215957 S-Adenosyl-L-methionine + 0.286451 L-Arginine + 0.233442 L-Asparagine + 0.233442 L-Aspartate + 52.4155 ATP + 0.00504062 Calcium + 0.00504062 Chloride + 0.000557809 Coenzyme A + 9.68419e-05 Co2+ + 0.129292 CTP + 0.000686609 Cu2+ + 0.0886878 L-Cysteine + 0.0253397 DATP + 0.0261638 DCTP + 0.0261638 DGTP + 0.0253397 DTTP + 0.000215957 Flavin adenine dinucleotide oxidized + 0.00650293 Fe2+ + 0.00756142 Fe3+ + 0.254849 L-Glutamine + 0.254849 L-Glutamate + 0.59329 Glycine + 0.208303 GTP + 47.0666 H2O + 0.0917461 L-Histidine + 0.281354 L-Isoleucine + 0.189029 Potassium + 0.436303 L-Leucine + 0.332324 L-Lysine + 0.148832 L-Methionine + 0.00840103 Magnesium + 0.000215957 5,10-Methylenetetrahydrofolate + 0.000669178 Mn2+ + 9.68419e-05 Menaquinol 8 + 0.00177318 Nicotinamide adenine dinucleotide + 0.000432883 Nicotinamide adenine dinucleotide phosphate + 0.179414 L-Phenylalanine + 0.214074 L-Proline + 0.000215957 Pyridoxal 5'-phosphate + 0.000215957 Riboflavin + 0.208977 L-Serine + 0.004201 Sulfate + 0.000215957 5,6,7,8-Tetrahydrofolate + 0.000215957 Thiamine diphosphate + 0.245675 L-Threonine + 0.0550478 L-Tryptophan + 0.133541 L-Tyrosine + 0.0968419 Undecaprenyl-diphospho-N-acetylmuramoyl-(N-acetylglucosamine)-L-ala-D-glu-meso-2,6-diaminopimeloyl-D-ala-D-ala + 0.139553 UTP + 0.409798 L-Valine + 0.000330231 Zinc => 52.2462 ADP + 52.2462 H+ + 52.242 Phosphate + 0.749462 Diphosphate